# Protein translocation > endoplasmic reticulum > co-translational insertion system > accessory component Sec62

Organism: Lupinus albus
Source: MapMan bin assignment (PLAZA 5.0)

Genes assigned to this bin (4):
- Lalb_Chr18g0050451
- Lalb_Chr20g0115221
- Lalb_Chr15g0082531
- Lalb_Chr20g0115231

Identifier: 23.3.1.4
Parent bin: Protein translocation > endoplasmic reticulum > co-translational insertion system
